L-arginine degradation via ADI pathway in Actinacidiphila guanduensis

Class: Amino-acid degradation. Proteins placed by automatic annotation (unreviewed entries).

Sub-pathway: carbamoyl phosphate from L-arginine
Step 1 of 2: arginine deiminase (EC 3.5.3.6). Genes: arcA (SAMN05216259_110263, A0A1H0KIL7)
  L-arginine + H2O = L-citrulline + NH4(+) [RHEA:19597]
